# Viral life cycle - HIV-1 - Pseudaeromonas aegiceratis
KEGG pathway pagi03250
Organism: Pseudaeromonas aegiceratis (Prokaryotes > Bacteria > other Gammaproteobacteria > Pseudaeromonas)
Derived from the reference map by orthology, which does not show that the pathway is active here.
Class: Genetic Information Processing > Information processing in viruses

[Genes]
  ABHF91_13395: peptidylprolyl isomerase [K03767; EC 5.2.1.8]
